Pyrimidine metabolism - Staphylococcus roterodami
KEGG pathway srot00240
Organism: Staphylococcus roterodami (Prokaryotes > Bacteria > Bacilli > Staphylococcus)
Derived from the reference map by orthology, which does not show that the pathway is active here.
Class: Metabolism > Nucleotide metabolism

Pyrimidine deoxyribonucleotide biosynthesis, UDP => dTTP (module M00938, complete in this genome):
Step 1: UDP => dUDP. dUDP + Thioredoxin disulfide + H2O <=> Thioredoxin + UDP (R02018, EC 1.17.4.1). Catalysed by ribonucleoside-diphosphate reductase alpha chain: nrdE (ML435_03465); ribonucleoside-diphosphate reductase beta chain: nrdF (ML435_03470).
Step 2: dUDP <=> dUTP. ATP + dUDP <=> ADP + dUTP (R02331, EC 2.7.4.6). Catalysed by nucleoside-diphosphate kinase: ndk (ML435_06840).
Step 3: dUTP => dUMP. dUTP + H2O <=> dUMP + Diphosphate (R02100, EC 3.6.1.23). Catalysed by dUTP diphosphatase: ML435_08710.
Step 4: dUMP => dTMP. dUMP + 5,10-Methylenetetrahydrofolate <=> Dihydrofolate + dTMP (R02101, EC 2.1.1.45). Catalysed by thymidylate synthase: ML435_06640.
Step 5: dTMP => dTDP. ATP + dTMP <=> ADP + dTDP (R02094, EC 2.7.4.9). Catalysed by dTMP kinase: tmk (ML435_02115).
Step 6: dTDP <=> dTTP. ATP + dTDP <=> ADP + dTTP (R02093, EC 2.7.4.6). Catalysed by nucleoside-diphosphate kinase: ndk.

Pyrimidine ribonucleotide biosynthesis, UMP => UDP/UTP,CDP/CTP (module M00052, complete in this genome):
Step 1: UMP <=> UDP. ATP + UMP <=> ADP + UDP (R00158, EC 2.7.4.22). Catalysed by uridylate kinase: pyrH (ML435_05780).
Step 2: UDP <=> UTP. ATP + UDP <=> ADP + UTP (R00156, EC 2.7.4.6). Catalysed by nucleoside-diphosphate kinase: ndk.
Step 3: UTP => CTP. ATP + UTP + Ammonia <=> ADP + Orthophosphate + CTP (R00571, EC 6.3.4.2). Catalysed by CTP synthase: ML435_10155. Alternatively: ATP + UTP + L-Glutamine + H2O <=> ADP + Orthophosphate + CTP + L-Glutamate (R00573, EC 6.3.4.2). Catalysed by CTP synthase: ML435_10155.
Step 4: CTP <=> CDP. ATP + CDP <=> ADP + CTP (R00570, EC 2.7.4.6). Catalysed by nucleoside-diphosphate kinase: ndk.

Deoxyribonucleotide biosynthesis, ADP/GDP/CDP/UDP => dATP/dGTP/dCTP/dUTP (module M00053, complete in this genome):
Step 1: ADP => dADP. dADP + Thioredoxin disulfide + H2O <=> Thioredoxin + ADP (R02017, EC 1.17.4.1). Catalysed by ribonucleoside-diphosphate reductase alpha chain: nrdE; ribonucleoside-diphosphate reductase beta chain: nrdF.
Step 2: dADP => dATP. ATP + dADP <=> ADP + dATP (R01137, EC 2.7.4.6). Catalysed by nucleoside-diphosphate kinase: ndk.
Step 3: New starting compound: GDP => dGDP. dGDP + Thioredoxin disulfide + H2O <=> GDP + Thioredoxin (R02019, EC 1.17.4.1). Catalysed by ribonucleoside-diphosphate reductase alpha chain: nrdE; ribonucleoside-diphosphate reductase beta chain: nrdF.
Step 4: dGDP => dGTP. ATP + dGDP <=> ADP + dGTP (R01857, EC 2.7.4.6). Catalysed by nucleoside-diphosphate kinase: ndk.
Step 5: New starting compound: CDP => dCDP. dCDP + Thioredoxin disulfide + H2O <=> Thioredoxin + CDP (R02024, EC 1.17.4.1). Catalysed by ribonucleoside-diphosphate reductase alpha chain: nrdE; ribonucleoside-diphosphate reductase beta chain: nrdF.
Step 6: dCDP <=> dCTP. ATP + dCDP <=> ADP + dCTP (R02326, EC 2.7.4.6). Catalysed by nucleoside-diphosphate kinase: ndk.
Step 7: New starting compound: UDP => dUDP. Reaction R02018 (nrdE, nrdF), as in step 1 of module M00938.
Step 8: dUDP <=> dUTP. Reaction R02331 (ndk), as in step 2 of module M00938.

De novo pyrimidine biosynthesis, glutamine (+ PRPP) => UMP (module M00051, partly present):
Step 1: L-Glutamine => Carbamoyl phosphate. 2 ATP + L-Glutamine + HCO3- + H2O <=> 2 ADP + Orthophosphate + L-Glutamate + Carbamoyl phosphate (R00575, EC 6.3.5.5). Catalysed by carbamoyl-phosphate synthase large subunit: carB (ML435_05500); carbamoyl-phosphate synthase small subunit: ML435_05495.
Step 2: Carbamoyl phosphate => N-Carbamoyl-L-aspartate. Carbamoyl phosphate + L-Aspartate <=> Orthophosphate + N-Carbamoyl-L-aspartate (R01397, EC 2.1.3.2). Catalysed by aspartate carbamoyltransferase catalytic subunit: ML435_05485.
Step 3: N-Carbamoyl-L-aspartate <=> (S)-Dihydroorotate. (S)-Dihydroorotate + H2O <=> N-Carbamoyl-L-aspartate (R01993, EC 3.5.2.3). Catalysed by dihydroorotase: ML435_05490.
Step 4: (S)-Dihydroorotate <=> Orotate. (S)-Dihydroorotate + Fumarate <=> Orotate + Succinate (R01867, EC 1.3.98.1). Catalysed by dihydroorotate dehydrogenase (fumarate): ML435_12455.
Step 5: Orotate + 5-Phospho-alpha-D-ribose 1-diphosphate <=> Orotidine 5'-phosphate. Orotidine 5'-phosphate + Diphosphate <=> Orotate + 5-Phospho-alpha-D-ribose 1-diphosphate (R01870, EC 2.4.2.10). Catalysed by orotate phosphoribosyltransferase: pyrE (ML435_05510).
Step 6: Orotidine 5'-phosphate => UMP. Orotidine 5'-phosphate <=> UMP + CO2 (R00965, EC 4.1.1.23). Catalysed by orotidine-5'-phosphate decarboxylase: pyrF (ML435_05505).

Further reactions:
Uracil => UMP. UMP + Diphosphate <=> Uracil + 5-Phospho-alpha-D-ribose 1-diphosphate (R00966, EC 2.4.2.9). Catalysed by uracil phosphoribosyltransferase: upp (ML435_10080); pyrimidine operon attenuation protein / uracil phosphoribosyltransferase: pyrR (ML435_05475).
Uridine => UMP. ATP + Uridine <=> ADP + UMP (R00964, EC 2.7.1.48). Catalysed by uridine kinase: udk (ML435_07550).
Uracil <=> Pseudouridine 5'-phosphate. Uracil + D-Ribose 5-phosphate <=> Pseudouridine 5'-phosphate + H2O (R01055, EC 4.2.1.70). Catalysed by pseudouridylate synthase: ML435_01340.
Uridine => UMP. UTP + Uridine <=> UDP + UMP (R00967). Catalysed by uridine kinase: udk.
Uridine => UMP. GTP + Uridine <=> GDP + UMP (R00968, EC 2.7.1.48). Catalysed by uridine kinase: udk.
Uridine => UMP. ITP + Uridine <=> IDP + UMP (R00970). Catalysed by uridine kinase: udk.
Uridine <=> Uracil. Uridine + Orthophosphate <=> Uracil + alpha-D-Ribose 1-phosphate (R01876, EC 2.4.2.2). Catalysed by pyrimidine-nucleoside phosphorylase: ML435_10200.
Uridine => UMP. dGTP + Uridine <=> dGDP + UMP (R01880). Catalysed by uridine kinase: udk.
Uridine => UMP. dTTP + Uridine <=> dTDP + UMP (R02097). Catalysed by uridine kinase: udk.
Uridine => UMP. dCTP + Uridine <=> dCDP + UMP (R02327). Catalysed by uridine kinase: udk.
Uridine => UMP. dUTP + Uridine <=> dUDP + UMP (R02332). Catalysed by uridine kinase: udk.
dUMP => dUDP. ATP + dUMP <=> ADP + dUDP (R02098, EC 2.7.4.9). Catalysed by dTMP kinase: tmk.
Deoxyuridine => dUMP. ATP + Deoxyuridine <=> ADP + dUMP (R02099, EC 2.7.1.21). Catalysed by thymidine kinase: ML435_10115.
Deoxyuridine <=> Uracil. Deoxyuridine + Orthophosphate <=> Uracil + 2-Deoxy-D-ribose 1-phosphate (R02484, EC 2.4.2.2). Catalysed by pyrimidine-nucleoside phosphorylase: ML435_10200.
Thymidine => dTMP. ATP + Thymidine <=> ADP + dTMP (R01567, EC 2.7.1.21). Catalysed by thymidine kinase: ML435_10115.
Thymidine <=> Thymine + 2-Deoxy-D-ribose 1-phosphate. Thymidine + Orthophosphate <=> Thymine + 2-Deoxy-D-ribose 1-phosphate (R01570, EC 2.4.2.2). Catalysed by pyrimidine-nucleoside phosphorylase: ML435_10200.
UTP => dUTP. UTP + Formate <=> dUTP + CO2 + H2O (R11635, EC 1.1.98.6). Catalysed by ribonucleoside-triphosphate reductase (formate): nrdD (ML435_12630).
Cytosine <=> Cytidine. Cytidine + Orthophosphate <=> Cytosine + alpha-D-Ribose 1-phosphate (R02296, EC 2.4.2.2). Catalysed by pyrimidine-nucleoside phosphorylase: ML435_10200.
Cytidine => CMP. ATP + Cytidine <=> ADP + CMP (R00513, EC 2.7.1.48). Catalysed by uridine kinase: udk.
Cytidine => CMP. UTP + Cytidine <=> UDP + CMP (R00516). Catalysed by uridine kinase: udk.
CMP <=> CDP. ATP + CMP <=> ADP + CDP (R00512, EC 2.7.4.25). Catalysed by CMP/dCMP kinase: cmk (ML435_06885).
dCMP => dUMP. dCMP + H2O <=> dUMP + Ammonia (R01663, EC 3.5.4.12). Catalysed by dCMP deaminase: ML435_07450.
Deoxycytidine => dCMP. ATP + Deoxycytidine <=> ADP + dCMP (R01666, EC 2.7.1.74). Catalysed by deoxyadenosine/deoxycytidine kinase: ML435_02575.
dCMP <=> dCDP. ATP + dCMP <=> ADP + dCDP (R01665, EC 2.7.4.25). Catalysed by CMP/dCMP kinase: cmk.
2'-Deoxy-5-hydroxymethylcytidine-5'-diphosphate => 2'-Deoxy-5-hydroxymethylcytidine-5'-triphosphate. 2'-Deoxy-5-hydroxymethylcytidine-5'-diphosphate + ATP <=> 2'-Deoxy-5-hydroxymethylcytidine-5'-triphosphate + ADP (R00139, EC 2.7.4.6). Catalysed by nucleoside-diphosphate kinase: ndk.
Deoxycytidine => Deoxyuridine. Deoxycytidine + H2O <=> Deoxyuridine + Ammonia (R02485, EC 3.5.4.5). Catalysed by cytidine deaminase: cdd (ML435_07350).
Cytidine => CMP. GTP + Cytidine <=> GDP + CMP (R00517, EC 2.7.1.48). Catalysed by uridine kinase: udk.
Cytidine => CMP. dATP + Cytidine <=> dADP + CMP (R01548). Catalysed by uridine kinase: udk.
Cytidine => Uridine. Cytidine + H2O <=> Uridine + Ammonia (R01878, EC 3.5.4.5). Catalysed by cytidine deaminase: cdd.
Cytidine => CMP. dGTP + Cytidine <=> dGDP + CMP (R02091). Catalysed by uridine kinase: udk.
Cytidine => CMP. dCTP + Cytidine <=> dCDP + CMP (R02371). Catalysed by uridine kinase: udk.
Cytidine => CMP. dUTP + Cytidine <=> dUDP + CMP (R02372). Catalysed by uridine kinase: udk.
CTP => dCTP. CTP + Formate <=> dCTP + CO2 + H2O (R11636, EC 1.1.98.6). Catalysed by ribonucleoside-triphosphate reductase (formate): nrdD.
2',3'-Cyclic UMP => 3'-UMP. 2',3'-Cyclic UMP + H2O <=> 3'-UMP (R03538, EC 3.1.4.16). Catalysed by 2',3'-cyclic-nucleotide 2'-phosphodiesterase / 3'-nucleotidase: ML435_00560; 2',3'-cyclic-nucleotide 2'-phosphodiesterase: ML435_05930.
3'-UMP => Uridine. 3'-UMP + H2O <=> Uridine + Orthophosphate (R01877, EC 3.1.3.6). Catalysed by 2',3'-cyclic-nucleotide 2'-phosphodiesterase / 3'-nucleotidase: ML435_00560.
2',3'-Cyclic CMP => 3'-CMP. 2',3'-Cyclic CMP + H2O <=> 3'-CMP (R03929, EC 3.1.4.16). Catalysed by 2',3'-cyclic-nucleotide 2'-phosphodiesterase / 3'-nucleotidase: ML435_00560; 2',3'-cyclic-nucleotide 2'-phosphodiesterase: ML435_05930.
3'-CMP => Cytidine. 3'-CMP + H2O <=> Cytidine + Orthophosphate (R02370, EC 3.1.3.6). Catalysed by 2',3'-cyclic-nucleotide 2'-phosphodiesterase / 3'-nucleotidase: ML435_00560.

Compounds on the reference map, across all species:
UDP; DNA; RNA; CMP; CTP; L-Glutamine; UTP; Urea; beta-Alanine; UMP; Uracil; CDP; 5-Phospho-alpha-D-ribose 1-diphosphate; Carbamoyl phosphate; Thymine; Thymidine; 3-Oxopropanoate; dCMP; Orotate; Uridine; (S)-Dihydroorotate; dTDP; dTMP; dUMP; Cytosine; Malonate; 5,6-Dihydrouracil; N-Carbamoyl-L-aspartate; dCTP; dTTP; dUTP; Cytidine; Deoxyuridine; 2-Deoxy-D-ribose 1-phosphate; dCDP; Barbiturate; Deoxycytidine; 3',5'-Cyclic CMP; 3-Hydroxypropanoate; Orotidine 5'-phosphate; Pseudouridine 5'-phosphate; (R)-3-Amino-2-methylpropanoate; dUDP; 3'-UMP; Carbamate; Pseudouridine; Methylmalonate; 2',3'-Cyclic CMP; 2',3'-Cyclic UMP; 5-Methylcytosine; 3-Ureidopropionate; 5-Hydroxymethyldeoxycytidylate; 5-Methylbarbiturate; 3'-CMP; P1,P4-Bis(5'-uridyl) tetraphosphate; 2'-Deoxy-5-hydroxymethylcytidine-5'-diphosphate; 2'-Deoxy-5-hydroxymethylcytidine-5'-triphosphate; 3-Oxo-3-ureidopropanoate; (Z)-3-Ureidoacrylate peracid; (Z)-3-Peroxyaminoacrylate; Aminoacrylate; Ureidoacrylate; 3-Oxo-3-ureidoisobutyrate; (R)-5,6-Dihydrothymine; (R)-3-Ureidoisobutyrate; 3',5'-Cyclic UMP

Modules complete in this genome:
Pyrimidine ribonucleotide biosynthesis, UMP => UDP/UTP,CDP/CTP (M00052)
Deoxyribonucleotide biosynthesis, ADP/GDP/CDP/UDP => dATP/dGTP/dCTP/dUTP (M00053)
Pyrimidine deoxyribonucleotide biosynthesis, UDP => dTTP (M00938)

Related pathways:
Pentose phosphate pathway; Arginine biosynthesis; Alanine, aspartate and glutamate metabolism; Valine, leucine and isoleucine degradation; beta-Alanine metabolism
